Multi-process regulation > phosphatidylinositol and inositol phosphate system > biosynthesis > inositol phosphate kinase activities > inositol pentakisphosphate kinase (IPK1)
Phyllostachys edulis, MapMan bin assignment (PLAZA 5.0)

Identifier: 27.5.1.5.1
Parent bin: Multi-process regulation > phosphatidylinositol and inositol phosphate system > biosynthesis > inositol phosphate kinase activities

Genes assigned to this bin (2):
- PH02Gene39522
- PH02Gene00417
